Alternate Carbon Metabolism in Streptomyces thermoautotrophicus UBT1
Subsystem of EMBL GEMs Streptomyces thermoautotrophicus UBT1, a genome-scale metabolic model of Streptomyces thermoautotrophicus UBT1. It holds 78 reactions and 85 genes.
The model file names no subsystems; reactions are grouped by the subsystem or pathway that their identifiers have in BiGG, VMH, KEGG or MetaCyc, so a group may be only a fragment of its pathway.

- (S)-Propane-1,2-diol [extracellular space] <-> (S)-Propane-1,2-diol [cytosol]. S-Propane-1,2-diol facilitated transport, encoded by WP_079045936.1.
- H+ + L-Lactaldehyde + Nicotinamide adenine dinucleotide - reduced <-> (S)-Propane-1,2-diol + Nicotinamide adenine dinucleotide in the cytosol. Lacaldehyde reductase (S-propane-1,2-diol forming) (EC 1.1.1.77), encoded by WP_067071211.1.
- H2O + 2-Hydroxyhepta-2-4-dienedioate -> 2,4-Dihydroxyhept-2-enedioate in the cytosol. 2hh24dd hydratase, encoded by WP_066891118.1.
- 2,4-Dihydroxyhept-2-enedioate -> Pyruvate + Succinic semialdehyde in the cytosol. 2,4-dihydroxyhept-2-ene-1,7-dioic acid aldolase (EC 4.1.2.52), no gene assigned.
- 5-Dehydro-D-gluconate + H+ + Nicotinamide adenine dinucleotide phosphate - reduced <-> D-Gluconate + Nicotinamide adenine dinucleotide phosphate in the cytosol. 5-dehydro-D-gluconate reductase (EC 1.1.1.69), encoded by WP_066884117.1.
- N-acetylmuramate 6-phosphate + H2O -> N-Acetyl-D-glucosamine 6-phosphate + D-Lactate in the cytosol. N-acetylmuramate 6-phosphate hydrolase (EC 4.2.1.126), encoded by WP_066887703.1.
- N-Acetyl-D-glucosamine 6-phosphate + H2O -> Acetate + D-Glucosamine 6-phosphate in the cytosol. N-acetylglucosamine-6-phosphate deacetylase (EC 3.5.1.25), encoded by WP_067071805.1.
- N-Acetyl-D-mannosamine 6-phosphate <-> N-Acetyl-D-glucosamine 6-phosphate in the cytosol. N-acetylmannosamine 6-phosphate epimerase (EC 5.1.3.9), no gene assigned.
- Adenosine + H2O -> Adenine + D-Ribose in the cytosol. Adenosine hydrolase (EC 3.2.2.8), encoded by WP_066892647.1.
- ATP + D-Ribose -> ADP + H+ + Alpha-D-Ribose 5-phosphate in the cytosol. Ribokinase (EC 2.7.1.15), encoded by WP_067069270.1 or WP_067070993.1 or WP_079046132.1.
- Methanol + Nicotinamide adenine dinucleotide <-> Formaldehyde + H+ + Nicotinamide adenine dinucleotide - reduced in the cytosol. Alcohol dehydrogenase (methanol) (EC 1.1.1.244), encoded by WP_066887433.1.
- D-Glyceraldehyde + H+ + Nicotinamide adenine dinucleotide - reduced <-> Glycerol + Nicotinamide adenine dinucleotide in the cytosol. Alcohol dehydrogenase (glycerol) (EC 1.1.1.72), encoded by WP_066887415.1.
- ATP + Glycerol -> ADP + Glycerol 3-phosphate + H+ in the cytosol. Glycerol kinase (EC 2.7.1.30), encoded by WP_067070811.1.
- Glycerol 3-phosphate + H2O -> Glycerol + Phosphate in the cytosol. Glycerol-3-phosphatase (EC 3.1.3.21), encoded by WP_067069511.1.
- Nicotinamide adenine dinucleotide + Butanol <-> Butanal + H+ + Nicotinamide adenine dinucleotide - reduced in the cytosol. Alcohol dehydrogenase (butanol) (EC 1.1.1, 1.1.1.-), encoded by WP_066887195.1 or WP_066887415.1 or WP_066887433.1 or WP_066887531.1.
- Butanal + H2O + Nicotinamide adenine dinucleotide -> Butyrate (n-C4:0) + 2 H+ + Nicotinamide adenine dinucleotide - reduced in the cytosol. Aldehyde dehydrogenase (butanal, NAD), encoded by WP_066892644.1.
- H2O + Nicotinamide adenine dinucleotide phosphate + Propanal -> 2 H+ + Nicotinamide adenine dinucleotide phosphate - reduced + Propionate (n-C3:0) in the cytosol. Aldehyde dehydrogenase (propanal, NADP), encoded by WP_066887910.1.
- ATP + Coenzyme A + Propionate (n-C3:0) -> ADP + Phosphate + Propanoyl-CoA in the cytosol. Acetate-CoA ligase (ADP-forming) (EC 6.2.1.13), encoded by WP_079102015.1.
- Phosphate + Propanoyl-CoA -> Coenzyme A + Propanoyl phosphate in the cytosol. Phosphate acetyltransferase (EC 2.3.1.8), no gene assigned.
- ADP + Propanoyl phosphate <-> ATP + Propionate (n-C3:0) in the cytosol. Propionate kinase (EC 2.7.2.15), encoded by WP_066891024.1.
- Allantoate + 2 H+ + 2 H2O -> CO2 + 2 Ammonium + (-)-Ureidoglycolate in the cytosol. Allantoate amidohydrolase (EC 3.5.3.9), encoded by WP_066888016.1.
- N-Acetyl-D-mannosamine + ATP -> N-Acetyl-D-mannosamine 6-phosphate + ADP + H+ in the cytosol. N-acetyl-D-mannosamine kinase (EC 2.7.1.60), encoded by WP_079046086.1.
- L-Arginine + H2O -> L-Citrulline + Ammonium in the cytosol. Arginine deiminase (EC 3.5.3.6), encoded by WP_066889581.1 or WP_067070067.1.
- H2O + 6pgg c -> D-Glucose 6-phosphate + D-Glucose in the cytosol. 6-phospho-beta-glucosidase, encoded by WP_066886222.1.
- D-Glucose 1-phosphate <-> D-Glucose 6-phosphate in the cytosol. Phosphoglucomutase (EC 5.4.2.5), encoded by WP_066887722.1 or WP_079046367.1.
- D-Glucose 6-phosphate + UDPglucose -> H+ + Alpha,alpha'-Trehalose 6-phosphate + UDP in the cytosol. Alpha,alpha-trehalose-phosphate synthase (UDP-forming) (EC 2.4.1.15), encoded by WP_066890299.1.
- H2O + Alpha,alpha'-Trehalose 6-phosphate -> Phosphate + Trehalose in the cytosol. Trehalose-phosphatase (EC 3.1.3.12), encoded by WP_066887356.1 and WP_067071814.1.
- Trehalose <-> Maltose in the cytosol. Maltose trehalose isomerase (EC 5.4.99.16), encoded by WP_066885162.1 or WP_066885165.1.
- Maltose + Maltotriose -> D-Glucose + Maltotetraose in the cytosol. Amylomaltase (maltotriose) (EC 2.4.1.25), encoded by WP_067070593.1.
- Maltose + Maltotetraose -> D-Glucose + Maltopentaose in the cytosol. Amylomaltase (maltotetraose) (EC 2.4.1.25), encoded by WP_067070593.1.
- Maltose + Maltopentaose -> D-Glucose + Maltohexaose in the cytosol. Amylomaltase (maltopentaose) (EC 2.4.1.25), encoded by WP_067070593.1.
- Maltose + Maltohexaose -> D-Glucose + Maltoheptaose in the cytosol. Amylomaltase (maltohexaose) (EC 2.4.1.25), encoded by WP_067070593.1.
- Maltopentaose -> Maltotriosyltrehalose in the cytosol. Maltooligosyltrehalose synthase (maltopentaose), no gene assigned.
- H2O + Maltotriosyltrehalose -> Maltotriose + Trehalose in the cytosol. Maltooligosyltrehalose trehalohydrolase (maltotriosyltrehalose), no gene assigned.
- H2O + Cyclic diguanosine monophosphate -> H+ + 5-Phosphoguanylyl(3->5)guanosine in the cytosol. 3,5-cyclic-nucleotide phosphodiesterase, encoded by WP_066884723.1 or WP_066885575.1 or WP_067069582.1 or WP_067071022.1 or WP_079046151.1.
- Cytidine + H2O -> Cytosine + D-Ribose in the cytosol. Cytidine hydrolase (EC 3.2.2.8), encoded by WP_066892647.1.
- ATP + Deoxyribose -> 2-Deoxy-D-ribose 5-phosphate + ADP + H+ in the cytosol. Deoxyribokinase (EC 2.7.1.15), encoded by WP_067069270.1 or WP_079046132.1.
- 2-Deoxy-D-ribose 5-phosphate -> Acetaldehyde + Glyceraldehyde 3-phosphate in the cytosol. Deoxyribose-phosphate aldolase (EC 4.1.2.4), encoded by WP_066889473.1.
- Acetaldehyde + H2O + Nicotinamide adenine dinucleotide -> Acetate + 2 H+ + Nicotinamide adenine dinucleotide - reduced in the cytosol. Aldehyde dehydrogenase (acetaldehyde, NAD) (EC 1.2.1.5), encoded by WP_066883962.1 or WP_066887910.1 or WP_066891489.1 or WP_066892644.1 or WP_079045784.1.
- Acetaldehyde + H2O + Nicotinamide adenine dinucleotide phosphate -> Acetate + 2 H+ + Nicotinamide adenine dinucleotide phosphate - reduced in the cytosol. Aldehyde dehydrogenase (acetaldehyde, NADP) (EC 1.2.1.5), encoded by WP_066887910.1 or WP_067070206.1.
- D-tartrate -> H2O + Oxaloacetate in the cytosol. D(-)-tartrate dehydratase (EC 4.2.1.81), encoded by WP_066883377.1 or WP_067068605.1.
- Formyl-CoA + Oxalate <-> Formate + Oxalyl-CoA in the cytosol. Formyl-CoA Transferase (EC 2.8.3.16), encoded by WP_066886596.1.
- ATP + D-Fructose -> ADP + D-Fructose 6-phosphate + H+ in the cytosol. Hexokinase (D-fructose:ATP) (EC 2.7.1.4), encoded by WP_066890118.1.
- D-Mannose 6-phosphate <-> D-Fructose 6-phosphate in the cytosol. Mannose-6-phosphate isomerase (EC 5.3.1.8), encoded by WP_066887799.1 or WP_067068156.1.
- Hydroxypyruvate <-> 2-Hydroxy-3-oxopropanoate in the cytosol. Hydroxypyruvate isomerase (EC 5.3.1.22), encoded by WP_067069114.1.
- 2-Hydroxy-3-oxopropanoate + H+ + Nicotinamide adenine dinucleotide - reduced <-> (R)-Glycerate + Nicotinamide adenine dinucleotide in the cytosol. Tartronate semialdehyde reductase (EC 1.1.1.60), encoded by WP_067069117.1.
- H2O + Lactose -> D-Galactose + D-Glucose in the periplasm. B-galactosidase (EC 3.2.1.23), encoded by WP_066887707.1.
- H2O + L-Lactaldehyde + Nicotinamide adenine dinucleotide -> 2 H+ + L-Lactate + Nicotinamide adenine dinucleotide - reduced in the cytosol. Lactaldehyde dehydrogenase (EC 1.2.1.22), encoded by WP_066883962.1 or WP_066887531.1 or WP_066887910.1 or WP_066892644.1.
- Succinyl-CoA -> (S)-Methylmalonyl-CoA in the cytosol. Methylmalonyl-CoA mutase, encoded by WP_066885092.1.
- H+ + (S)-Methylmalonyl-CoA -> CO2 + Propanoyl-CoA in the cytosol. Methylmalonyl-CoA decarboxylase (EC 4.1.1.9), no gene assigned.
- (R)-Methylmalonyl-CoA <-> (S)-Methylmalonyl-CoA in the cytosol. Methylmalonyl-CoA epimerase (EC 5.1.99.1), encoded by WP_066891320.1 or WP_079101963.1.
- Succinyl-CoA -> (R)-Methylmalonyl-CoA in the cytosol. Methylmalonyl-CoA mutase (EC 5.4.99.2), encoded by WP_066885092.1 or (WP_066889633.1 and WP_067070221.1).
- H2O + 2-Oxopent-4-enoate -> 4-Hydroxy-2-oxopentanoate in the cytosol. 2-oxopent-4-enoate hydratase (EC 4.2.1.80), encoded by WP_066891118.1.
- 4-Hydroxy-2-oxopentanoate -> Acetaldehyde + Pyruvate in the cytosol. 4-hydroxy-2-oxopentanoate aldolase (EC 4.1.3.39), encoded by WP_067071291.1.
- ATP + Coenzyme A + Phenylacetic acid -> AMP + Phenylacetyl-CoA + Diphosphate in the cytosol. Phenylacetate-CoA ligase (EC 6.2.1.30), encoded by WP_066887962.1.
- H+ + Nicotinamide adenine dinucleotide phosphate - reduced + O2 + Phenylacetyl-CoA -> H2O + Nicotinamide adenine dinucleotide phosphate + Ring 1,2-epoxyphenylacetyl-CoA in the cytosol. Ring 1,2-phenylacetyl-CoA epoxidase (NADPH), encoded by WP_066884303.1 and WP_066884305.1 and WP_066884307.1 and WP_066891246.1 and WP_067068805.1.
- Ring 1,2-epoxyphenylacetyl-CoA <-> 2-oxepin-2(3H)-ylideneacetyl-CoA in the cytosol. Ring 1,2-epoxyphenylacetyl-CoA isomerase (oxepin-CoA forming), encoded by WP_067068505.1.
- 2-oxepin-2(3H)-ylideneacetyl-CoA + 2 H2O + Nicotinamide adenine dinucleotide phosphate -> 3-oxo-5,6-dehydrosuberyl-CoA + 2 H+ + Nicotinamide adenine dinucleotide phosphate - reduced in the cytosol. Oxepin-CoA hydrolase/ 3-oxo-5,6-dehydrosuberyl-CoA semialdehyde dehydrogenase (NADP+), encoded by WP_079045935.1.
- 3-oxo-5,6-dehydrosuberyl-CoA + Coenzyme A -> 2,3-dehydroadipyl-CoA + Acetyl-CoA in the cytosol. 3-oxo-5,6-dehydrosuberyl-CoA thiolase (EC 2.3.1.223), encoded by WP_066884293.1 and WP_067068505.1.
- 2,3-dehydroadipyl-CoA + H2O <-> (3S)-3-Hydroxyadipyl-CoA in the cytosol. 2,3-dehydroadipyl-CoA hydratase (EC 4.2.1.17), encoded by WP_067068172.1 or WP_067070895.1.
- (3S)-3-Hydroxyadipyl-CoA + Nicotinamide adenine dinucleotide <-> H+ + Nicotinamide adenine dinucleotide - reduced + 3-Oxoadipyl-CoA in the cytosol. 3-hydroxyadipyl-CoA dehydrogenase (NAD+) (EC 1.1.1.35), no gene assigned.
- 2-Phosphoglycolate + H2O -> Glycolate + Phosphate in the cytosol. Phosphoglycolate phosphatase (EC 3.1.3.18), encoded by WP_066887722.1 or WP_079045938.1 or WP_079046367.1 or WP_079102012.1.
- Glycolate + Ubiquinone-8 -> Glyoxylate + Ubiquinol-8 in the cytosol. Glycolate oxidase, encoded by WP_067069924.1 or (WP_066884026.1 and WP_066887711.1 and WP_067071307.1).
- Glycolate + Menaquinone 8 -> Glyoxylate + Menaquinol 8 in the cytosol. Glycolate oxidase, encoded by WP_067069924.1 or (WP_066884026.1 and WP_066887711.1 and WP_067071307.1).
- 2-Demethylmenaquinone 8 + Glycolate -> 2-Demethylmenaquinol 8 + Glyoxylate in the cytosol. Glycolate oxidase, encoded by WP_067069924.1 or (WP_066884026.1 and WP_066887711.1 and WP_067071307.1).
- D-Mannose 1-phosphate <-> D-Mannose 6-phosphate in the cytosol. Phosphomannomutase (EC 5.4.2.8), encoded by WP_066887799.1 or WP_067070038.1 or WP_067070426.1 or WP_079101900.1.
- H2O + D-Mannose 6-phosphate -> D-Mannose + Phosphate in the cytosol. Mannose 6-phosphate phosphatase, encoded by WP_066884988.1.
- ATP + D-Mannose -> ADP + H+ + D-Mannose 6-phosphate in the cytosol. Hexokinase (D-mannose:ATP) (EC 2.7.1.7), no gene assigned.
- 2-Oxoglutarate + O2 + Taurine -> Aminoacetaldehyde + CO2 + H+ + Sulfite + Succinate in the cytosol. Taurine dioxygenase (EC 1.14.11.17), encoded by WP_066883424.1.
- UDPglucose <-> UDPgalactose in the cytosol. UDPglucose 4-epimerase (EC 5.1.3.2), encoded by WP_066883900.1 or WP_066889584.1 or WP_066890535.1.
- H2O + Uridine -> D-Ribose + Uracil in the cytosol. Uridine hydrolase (EC 3.2.2.3), encoded by WP_066892647.1.
- (S)-3-Methyl-2-oxopentanoate + Coenzyme A + Ferredoxin (oxidized form 4:2) <-> CO2 + H+ + 2-Methylbutanoyl-CoA + Ferredoxin (reduced form 4:2) in the cytosol. 3-methyl-2-oxopentanoate dehydrogenase (ferredoxin), no gene assigned.
- D-Xylose <-> D-Xylulose in the cytosol. Xylose isomerase (EC 5.3.1.5), no gene assigned.
- ATP + D-Xylulose -> ADP + H+ + D-Xylulose 5-phosphate in the cytosol. Xylulokinase (EC 2.7.1.17), encoded by WP_066890110.1.
- Gamma-glutamyl-gamma-butyraldehyde + H2O + Nicotinamide adenine dinucleotide phosphate <-> Gamma-glutamyl-gamma aminobutyric acid + 2 H+ + Nicotinamide adenine dinucleotide phosphate - reduced in the cytosol. Gamma-glutamyl-gamma aminobutyric acid dehydrogenase (EC 1.2.1.-), encoded by WP_066883962.1 or WP_066891489.1.
- Gamma-glutamyl-gamma aminobutyric acid + H2O -> 4-Aminobutanoate + L-Glutamate in the cytosol. Gamma-glutamyl-gamma-aminobutyric acid hydrolase (EC 3.5.1.94), no gene assigned.
- ATP + L-Glutamate + Putrescine -> ADP + Gamma-glutamyl-putrescine + H+ + Phosphate in the cytosol. Gamma glutamyl putrescine synthase (EC 6.3.1.11), no gene assigned.
- Gamma-glutamyl-putrescine + H2O + O2 -> Gamma-glutamyl-gamma-butyraldehyde + Hydrogen peroxide + Ammonium in the cytosol. Gamma glutamyl putrescine oxidase, encoded by WP_067068131.1.

Genes: WP_079045936.1, WP_066891118.1, WP_066884117.1, WP_079102015.1, WP_066887703.1, WP_066892647.1, WP_067071805.1, WP_066887433.1, WP_066887415.1, WP_066887195.1, WP_066887531.1, WP_066883962.1, WP_066887910.1, WP_066891489.1, WP_066892644.1, WP_079045784.1, WP_067070206.1, WP_066888016.1, WP_067070593.1, WP_079046086.1, WP_066889581.1, WP_067070067.1, WP_066886222.1, WP_066884723.1, WP_066885575.1, WP_067069582.1, WP_067071022.1, WP_079046151.1, WP_067068172.1, WP_067070895.1, WP_067069270.1, WP_079046132.1, WP_066889473.1, WP_066883377.1, WP_067068605.1, WP_066886596.1, WP_067069511.1, WP_067068131.1, WP_067069924.1, WP_066884026.1, WP_066887711.1, WP_067071307.1, WP_067070811.1, WP_066890118.1, WP_067071291.1, WP_067069114.1, WP_066887707.1, WP_067071211.1, WP_066887799.1, WP_067068156.1, WP_066891320.1, WP_079101963.1, WP_066885092.1, WP_066889633.1, WP_067070221.1, WP_066884988.1, WP_066885162.1, WP_066885165.1, WP_079045935.1, WP_066884293.1, WP_067068505.1, WP_066884303.1, WP_066884305.1, WP_066884307.1, WP_066891246.1, WP_067068805.1, WP_066887962.1, WP_066887722.1, WP_079045938.1, WP_079046367.1, WP_079102012.1, WP_067070038.1, WP_067070426.1, WP_079101900.1, WP_066891024.1, WP_067070993.1, WP_066883424.1, WP_066887356.1, WP_067071814.1, WP_066890299.1, WP_067069117.1, WP_066883900.1, WP_066889584.1, WP_066890535.1, WP_066890110.1